Phenylacetate degradation in Falsiroseomonas algicola

Class: Aromatic compound metabolism. Proteins placed by automatic annotation (unreviewed entries).

Member: phenylacetate--CoA ligase (EC 6.2.1.30). Genes: paaF (G3576_12610, A0A6M1LLG8)
  2-phenylacetate + ATP + CoA = phenylacetyl-CoA + AMP + diphosphate [RHEA:20956]
